D-galactarate degradation I in Fistulifera solaris
Subsystem of phaeogem Fistulifera solaris, a genome-scale metabolic model of Fistulifera solaris. It holds 3 reactions and 6 genes.

- 5-dehydro-4-deoxy-D-glucarate <-> pyruvate + tartronate semialdehyde in the cytosol. 5-Dehydro-4-deoxy-D-glucarate tartronate-semialdehyde-lyase, encoded by FisN_1Lh520 and FisN_1Hh520.
- tartronate semialdehyde + NAD(P)H + H+ -> D-glycerate + NAD(P)+ in the cytosol. (R)-Glycerate:NAD+ oxidoreductase, encoded by FisN_11Lh032 and FisN_11Hh032.
- D-glycerate + ATP -> H+ + 2-phospho-D-glycerate + ADP in the cytosol. glycerate kinase, encoded by FisN_3Hh472 and FisN_3Lh472.